Malonyl-CoA biosynthesis in Kordia antarctica

Class: Lipid metabolism. Proteins placed by automatic annotation (unreviewed entries).

Sub-pathway: malonyl-CoA from acetyl-CoA
Step 1 of 1: biotin carboxylase (EC 6.3.4.14). Genes: accC (IMCC3317_29500, A0A7L4ZM12)
  N(6)-biotinyl-L-lysyl-[protein] + hydrogencarbonate + ATP = N(6)-carboxybiotinyl-L-lysyl-[protein] + ADP + phosphate + H(+) [RHEA:13501]
Step 1 of 1: acetyl-CoA carboxytransferase (EC 2.1.3.15). Genes: accD (IMCC3317_38870, A0A7L4ZRJ3), accA (IMCC3317_45990, A0A7L4ZVD9)
  N(6)-carboxybiotinyl-L-lysyl-[protein] + acetyl-CoA = N(6)-biotinyl-L-lysyl-[protein] + malonyl-CoA [RHEA:54728]
